A KEGG organism pathway
Organism: Bradyrhizobium sediminis (Prokaryotes > Bacteria > Alphaproteobacteria > Bradyrhizobium)
Projected from a reference pathway through KEGG orthologs, so not all of it need apply to this organism.
Only part of this genome's gene assignments is listed here.

## Reaction sequence 1 (genes listed for only part of it)
1. Cyclohexane-1-carboxylate => Cyclohexane-1-carbonyl-CoA. Reaction R05620.
2. Cyclohexane-1-carbonyl-CoA => Cyclohex-1-ene-1-carbonyl-CoA. Cyclohexane-1-carbonyl-CoA + Acceptor <=> Cyclohex-1-ene-1-carbonyl-CoA + Reduced acceptor (R05619, EC 1.3.-.-). Catalysed by cyclohexanecarboxyl-CoA dehydrogenase: aliB (KMZ68_08030).
3. Cyclohex-1-ene-1-carbonyl-CoA => 2-Hydroxycyclohexane-1-carbonyl-CoA. Reaction R05600.
4. 2-Hydroxycyclohexane-1-carbonyl-CoA => 2-Oxocyclohexane-1-carbonyl-CoA. 2-Hydroxycyclohexane-1-carbonyl-CoA + NAD+ <=> 2-Oxocyclohexane-1-carbonyl-CoA + NADH + H+ (R05582, EC 1.1.1.-). Catalysed by 2-hydroxycyclohexanecarboxyl-CoA dehydrogenase: badH (KMZ68_08040).
5. 2-Oxocyclohexane-1-carbonyl-CoA => Pimeloyl-CoA. 2-Oxocyclohexane-1-carbonyl-CoA + H2O <=> Pimeloyl-CoA (R05592, EC 3.1.2.-). Catalysed by 2-ketocyclohexanecarboxyl-CoA hydrolase: badI (KMZ68_08035).

## Further reactions
2-Oxo-2,3-dihydrofuran-5-acetate => 3-Oxoadipate. 2-Oxo-2,3-dihydrofuran-5-acetate + H2O <=> 3-Oxoadipate (R02991, EC 3.1.1.24). Catalysed by 3-oxoadipate enol-lactonase: pcaD (KMZ68_17580).
Cyclohexane-1-carboxylate => trans-4-Hydroxycyclohexanecarboxylate. Cyclohexane-1-carboxylate + 2 Reduced ferredoxin + Oxygen + 2 H+ <=> trans-4-Hydroxycyclohexanecarboxylate + 2 Oxidized ferredoxin + H2O (R13327, EC 1.14.15.40). Catalysed by 3-phenylpropionate/trans-cinnamate dioxygenase ferredoxin reductase component: KMZ68_09085.
2-Maleylacetate => 3-Oxoadipate. 3-Oxoadipate + NAD+ <=> 2-Maleylacetate + NADH + H+ (R02988, EC 1.3.1.32). Catalysed by maleylacetate reductase: KMZ68_02990.
3-Oxoadipyl-CoA => Succinyl-CoA + Acetyl-CoA. Succinyl-CoA + Acetyl-CoA <=> CoA + 3-Oxoadipyl-CoA (R00829, EC 2.3.1.174). Catalysed by 3-oxoadipyl-CoA thiolase: pcaF (KMZ68_25485).
2-Maleylacetate => 3-Oxoadipate. 3-Oxoadipate + NADP+ <=> 2-Maleylacetate + NADPH + H+ (R02989, EC 1.3.1.32). Catalysed by maleylacetate reductase: KMZ68_02990.
3-Carboxy-cis,cis-muconate => 2-Carboxy-2,5-dihydro-5-oxofuran-2-acetate. 2-Carboxy-2,5-dihydro-5-oxofuran-2-acetate <=> 3-Carboxy-cis,cis-muconate (R03307, EC 5.5.1.2). Catalysed by 3-carboxy-cis,cis-muconate cycloisomerase: KMZ68_24235.
2-Carboxy-2,5-dihydro-5-oxofuran-2-acetate <=> 2-Oxo-2,3-dihydrofuran-5-acetate. 2-Carboxy-2,5-dihydro-5-oxofuran-2-acetate <=> 2-Oxo-2,3-dihydrofuran-5-acetate + CO2 (R03470, EC 4.1.1.44). Catalysed by 4-carboxymuconolactone decarboxylase: KMZ68_03165.
3,4-Dihydroxybenzoate => 4-Carboxy-2-hydroxymuconate semialdehyde. 3,4-Dihydroxybenzoate + Oxygen <=> 4-Carboxy-2-hydroxymuconate semialdehyde (R01632, EC 1.13.11.8). Catalysed by protocatechuate 4,5-dioxygenase, alpha chain: KMZ68_25395, ligA (KMZ68_25435); protocatechuate 4,5-dioxygenase, beta chain: KMZ68_25430.
Parapyruvate => Pyruvate. Parapyruvate <=> 2 Pyruvate (R00008, EC 4.1.3.17). Catalysed by 4-hydroxy-4-methyl-2-oxoglutarate aldolase: ligK (KMZ68_25450).
4-Hydroxybenzoate <=> 3,4-Dihydroxybenzoate. 4-Hydroxybenzoate + Oxygen + NADPH + H+ <=> 3,4-Dihydroxybenzoate + NADP+ + H2O (R01298, EC 1.14.13.2). Catalysed by p-hydroxybenzoate 3-monooxygenase: pobA (KMZ68_23785), pobA (KMZ68_25400).
Benzoyl-CoA => 2,3-Epoxy-2,3-dihydrobenzoyl-CoA. Benzoyl-CoA + NADPH + H+ + Oxygen <=> 2,3-Epoxy-2,3-dihydrobenzoyl-CoA + NADP+ + H2O (R09555, EC 1.14.13.208). Catalysed by benzoyl-CoA 2,3-epoxidase subunit A: boxA (KMZ68_03465); benzoyl-CoA 2,3-epoxidase subunit B: boxB (KMZ68_03460), boxB (KMZ68_03470).
2,3-Epoxy-2,3-dihydrobenzoyl-CoA => 3,4-Didehydroadipyl-CoA semialdehyde. 2,3-Epoxy-2,3-dihydrobenzoyl-CoA + 2 H2O <=> 3,4-Didehydroadipyl-CoA semialdehyde + Formate (R09556, EC 4.1.2.44). Catalysed by benzoyl-CoA-dihydrodiol lyase: boxC (KMZ68_03455).
Pimeloyl-CoA => 6-Carboxyhex-2-enoyl-CoA. Pimeloyl-CoA + NAD+ <=> 6-Carboxyhex-2-enoyl-CoA + NADH + H+ (R05311, EC 1.3.1.62). Catalysed by pimeloyl-CoA dehydrogenase large subunit: pimC (KMZ68_23665); pimeloyl-CoA dehydrogenase small subunit: pimD (KMZ68_23660).
Crotonoyl-CoA => (S)-3-Hydroxybutanoyl-CoA. (S)-3-Hydroxybutanoyl-CoA <=> Crotonoyl-CoA + H2O (R03026, EC 4.2.1.17). Catalysed by enoyl-CoA hydratase: KMZ68_09895.
(S)-3-Hydroxybutanoyl-CoA => Acetoacetyl-CoA. (S)-3-Hydroxybutanoyl-CoA + NADP+ <=> Acetoacetyl-CoA + NADPH + H+ (R01976, EC 1.1.1.157). Catalysed by 3-hydroxybutyryl-CoA dehydrogenase: KMZ68_04580, KMZ68_19935.
Acetoacetyl-CoA => Acetyl-CoA. 2 Acetyl-CoA <=> CoA + Acetoacetyl-CoA (R00238, EC 2.3.1.9). Catalysed by acetyl-CoA C-acetyltransferase: KMZ68_03835, KMZ68_07270, KMZ68_09480, KMZ68_11260, KMZ68_11330, KMZ68_16380, KMZ68_19365, KMZ68_22200, KMZ68_23945, KMZ68_25280.
4-Carboxy-4-hydroxy-2-oxoadipate <=> Oxaloacetate + Pyruvate (R00350, EC 4.1.3.17). Catalysed by 4-hydroxy-4-methyl-2-oxoglutarate aldolase: ligK.
(1E)-4-Oxobut-1-ene-1,2,4-tricarboxylate <=> (1E,3E)-4-Hydroxybuta-1,3-diene-1,2,4-tricarboxylate (R07839, EC 5.3.2.8). Catalysed by 4-oxalomesaconate tautomerase: KMZ68_25460.

This pathway is Benzoate degradation - Bradyrhizobium sediminis.
KEGG pathway bsei00362
Class: Metabolism > Xenobiotics biodegradation and metabolism
